# Sulfur relay system - Paraurantiacibacter namhicola
KEGG pathway anh04122
Organism: Paraurantiacibacter namhicola (Prokaryotes > Bacteria > Alphaproteobacteria > Paraurantiacibacter)
Derived from the reference map by orthology, which does not show that the pathway is active here.
Class: Genetic Information Processing > Folding, sorting and degradation

Ubiquitin and ubiquitin-like proteins (Ubls) are signalling messengers that control many cellular functions, such as cell proliferation, apoptosis, and DNA repair. It is suggested that Ub-protein modification evolved from prokaryotic sulfurtransfer systems. Molybdenum cofactor (Moco) and thiamin are sulfur-containing cofactors whose biosynthesis includes a key sulfur transfer step that uses unique sulfur carrier proteins, MoaD and ThiS. Ubiquitin, MoaD, and ThiS are all structurally related proteins whose C-termini are activated through adenylation by homologous E1-like enzymes. s2T biosynthesis may share similar chemistry with Moco and thiamin synthesis. In Saccharomyces cerevisiae, Urm1 and Uba4 function as part of a ubl protein conjugation system, though they have sequence homology to bacterial sulfur-transfer enzymes and the ability to function in sulfur transfer.

Interactions and regulation (reference wiring, genes placed by orthology)
- Key: -> activation, -| inhibition, => induced expression, =| repressed expression, --- binding, -+- dissociation, ..> indirect effect, -/- lost interaction, ... state change.
- iscS_1/iscS_2 -> sseA
- A6F65_01114 [moaD] --- moeZ
- A6F65_01114 [moaD] -> moaE
- iscS_1/iscS_2 -> moeZ

Genes
- iscS_1 (A6F65_01186): Cysteine desulfurase [K04487; EC 2.8.1.7]
- iscS_2 (A6F65_01187): Cysteine desulfurase [K04487; EC 2.8.1.7]
- sseA (A6F65_02238): 3-mercaptopyruvate sulfurtransferase [K01011; EC 2.8.1.1, 2.8.1.2]
- mnmA (A6F65_00366): tRNA-specific 2-thiouridylase MnmA [K00566; EC 2.8.1.13]
- moaE (A6F65_01115): Molybdopterin synthase catalytic subunit [K03635; EC 2.8.1.12]
- moaA (A6F65_01113): Cyclic pyranopterin monophosphate synthase [K03639; EC 4.1.99.22]
- A6F65_01114: ThiS family protein [K03636]
- moeZ (A6F65_00002): putative adenylyltransferase/sulfurtransferase MoeZ [K21029; EC 2.7.7.80]
- moaC (A6F65_01777): Cyclic pyranopterin monophosphate synthase accessory protein [K03637; EC 4.6.1.17]
- moaB (A6F65_01860): Molybdenum cofactor biosynthesis protein B [K03638; EC 2.7.7.75]
